Adenosylcobalamin biosynthesis in Formivibrio citricus

Class: Cofactor biosynthesis. Proteins placed by automatic annotation (unreviewed entries).

Sub-pathway: precorrin-2 from uroporphyrinogen III
Step 1 of 1: uroporphyrinogen-III C-methyltransferase (EC 2.1.1.107); precorrin-2 dehydrogenase (EC 1.3.1.76); sirohydrochlorin ferrochelatase (EC 4.99.1.4). Genes: cysG (SAMN05660284_01190, A0A1I4Y2Z6)
  uroporphyrinogen III + 2 S-adenosyl-L-methionine = precorrin-2 + 2 S-adenosyl-L-homocysteine + H(+) [RHEA:32459]
  precorrin-2 + NAD(+) = sirohydrochlorin + NADH + 2 H(+) [RHEA:15613]
  siroheme + 2 H(+) = sirohydrochlorin + Fe(2+) [RHEA:24360]

Not placed at a step:
Other members. Genes: cobD (SAMN05660284_01344, A0A1I4YK23)
